Clusters of the STRING functional association network
Organism: Gossypium raimondii

Mixed, incl. EPIDERMAL PATTERNING FACTOR-like protein, and Response to low humidity: A0A0D2N1P4, A0A0D2N4J7, A0A0D2PTC3, A0A0D2Q3I7, A0A0D2QYZ0, A0A0D2RAR9, A0A0D2S4U8, A0A0D2SQ90, A0A0D2T8T8, A0A0D2TIT9, A0A0D2TTL6
Mixed, incl. Regulation of stomatal complex development, and Epidermal patterning factor proteins: A0A0D2N4J7, A0A0D2QYZ0, A0A0D2RAR9, A0A0D2S4U8, A0A0D2SQ90
Transmembrane reductase CYB561D1/2, and Rhamnogalacturonan endolyase activity: A0A0D2QMS5, A0A0D2RC66, A0A0D2SIH6, A0A0D2V513, A0A0D2VHY7
SOB-five-Like (SOFL) family: A0A0D2MM36, A0A0D2QSV1, A0A0D2T3R8, A0A0D2TQG7, A0A0D2TVE5
Translocon-associated protein beta (TRAPB), and Translocon-associated protein (TRAP), alpha subunit: A0A0D2PN90, A0A0D2Q4Y1, A0A0D2RLA8, A0A0D2RUR6, A0A0D2RZS2, A0A0D2UPY1, A0A0D2VZR9
Mixed, incl. Thylakoid soluble phosphoprotein TSP9, and Response to insect: A0A0D2MMZ2, A0A0D2QNW7, A0A0D2TI40, A0A0D2U7U1, A0A0D2UFL4
Mixed, incl. Bet v I type allergen, and Kiwellin-like: A0A0D2LX73, A0A0D2LZW3, A0A0D2MNH9, A0A0D2MTD6, A0A0D2NW06, A0A0D2P2K4, A0A0D2P6E0, A0A0D2PMY4, A0A0D2PNI1, A0A0D2PT67, A0A0D2Q226, A0A0D2QG16, A0A0D2QKA6, A0A0D2QN72, A0A0D2QRP9, A0A0D2QST0, A0A0D2QT08, A0A0D2QT73, A0A0D2R9I5, A0A0D2R9W8, A0A0D2RE56, A0A0D2REG8, A0A0D2REI3, A0A0D2RH06, A0A0D2RM57, A0A0D2RQ15, A0A0D2S279, A0A0D2S7V9, A0A0D2SA13, A0A0D2SBX2, A0A0D2SEG0, A0A0D2SGR2, A0A0D2ST09, A0A0D2SZ83, PR10, A0A0D2TN71, A0A0D2TN74, A0A0D2TUK9, A0A0D2TXU9, A0A0D2TYG7, A0A0D2U0W7, A0A0D2U1M3, A0A0D2U1Z7, A0A0D2U9L3, A0A0D2USD4, A0A0D2UTS9, A0A0D2UVE3, A0A0D2UVE6, A0A0D2UVW1, A0A0D2UWJ5, A0A0D2UZ66, A0A0D2UZ69, PR10-2, A0A0D2V7X7, A0A0D2VDD6, B456_N011400, A0A0D2VP73, A0A0D2VP78, A0A0D2VP94, A0A0D2VPA1
Mixed, incl. Bet v I type allergen, and Kiwellin-like: A0A0D2LX73, A0A0D2LZW3, A0A0D2MNH9, A0A0D2MTD6, A0A0D2NW06, A0A0D2P2K4, A0A0D2P6E0, A0A0D2PMY4, A0A0D2PNI1, A0A0D2PT67, A0A0D2Q226, A0A0D2QKA6, A0A0D2QN72, A0A0D2QRP9, A0A0D2QST0, A0A0D2QT08, A0A0D2QT73, A0A0D2R9I5, A0A0D2RE56, A0A0D2REG8, A0A0D2REI3, A0A0D2RH06, A0A0D2RM57, A0A0D2RQ15, A0A0D2S279, A0A0D2S7V9, A0A0D2SA13, A0A0D2SBX2, A0A0D2SEG0, A0A0D2SGR2, A0A0D2ST09, A0A0D2SZ83, PR10, A0A0D2TN71, A0A0D2TUK9, A0A0D2TXU9, A0A0D2U0W7, A0A0D2U1M3, A0A0D2U1Z7, A0A0D2U9L3, A0A0D2USD4, A0A0D2UTS9, A0A0D2UVE3, A0A0D2UVE6, A0A0D2UVW1, A0A0D2UWJ5, A0A0D2UZ66, A0A0D2UZ69, PR10-2, A0A0D2V7X7, B456_N011400, A0A0D2VP73, A0A0D2VP78, A0A0D2VP94, A0A0D2VPA1
Mixed, incl. Bet v I type allergen, and Chitinase-like: A0A0D2LX73, A0A0D2LZW3, A0A0D2MNH9, A0A0D2MTD6, A0A0D2NW06, A0A0D2P2K4, A0A0D2P6E0, A0A0D2PNI1, A0A0D2PT67, A0A0D2Q226, A0A0D2QKA6, A0A0D2QN72, A0A0D2QST0, A0A0D2QT08, A0A0D2QT73, A0A0D2R9I5, A0A0D2REG8, A0A0D2REI3, A0A0D2RM57, A0A0D2RQ15, A0A0D2S279, A0A0D2S7V9, A0A0D2SA13, A0A0D2SBX2, A0A0D2SEG0, A0A0D2SGR2, A0A0D2ST09, A0A0D2SZ83, PR10, A0A0D2TN71, A0A0D2TUK9, A0A0D2TXU9, A0A0D2U0W7, A0A0D2U1M3, A0A0D2U1Z7, A0A0D2U9L3, A0A0D2USD4, A0A0D2UTS9, A0A0D2UVE3, A0A0D2UVE6, A0A0D2UVW1, A0A0D2UZ66, A0A0D2UZ69, PR10-2, A0A0D2V7X7, B456_N011400, A0A0D2VP73, A0A0D2VP94, A0A0D2VPA1
Mixed, incl. Bet v I type allergen, and Chitinase-like: A0A0D2LX73, A0A0D2LZW3, A0A0D2MNH9, A0A0D2MTD6, A0A0D2NW06, A0A0D2P2K4, A0A0D2P6E0, A0A0D2PNI1, A0A0D2Q226, A0A0D2QKA6, A0A0D2QST0, A0A0D2QT73, A0A0D2R9I5, A0A0D2REG8, A0A0D2REI3, A0A0D2RM57, A0A0D2RQ15, A0A0D2S279, A0A0D2SEG0, A0A0D2SGR2, A0A0D2ST09, A0A0D2SZ83, PR10, A0A0D2TN71, A0A0D2TUK9, A0A0D2TXU9, A0A0D2U0W7, A0A0D2U1M3, A0A0D2U1Z7, A0A0D2U9L3, A0A0D2USD4, A0A0D2UTS9, A0A0D2UVE3, A0A0D2UVE6, A0A0D2UVW1, A0A0D2UZ66, A0A0D2UZ69, PR10-2, A0A0D2V7X7, A0A0D2VP94, A0A0D2VPA1
Mixed, incl. Bet v I type allergen, and Chitinase-like: A0A0D2LZW3, A0A0D2MNH9, A0A0D2MTD6, A0A0D2NW06, A0A0D2P2K4, A0A0D2Q226, A0A0D2QKA6, A0A0D2QST0, A0A0D2QT73, A0A0D2R9I5, A0A0D2REG8, A0A0D2REI3, A0A0D2RM57, A0A0D2RQ15, A0A0D2S279, A0A0D2SEG0, A0A0D2SGR2, A0A0D2ST09, A0A0D2SZ83, PR10, A0A0D2TN71, A0A0D2TXU9, A0A0D2U0W7, A0A0D2U1M3, A0A0D2U9L3, A0A0D2USD4, A0A0D2UTS9, A0A0D2UVE3, A0A0D2UVE6, A0A0D2UVW1, A0A0D2UZ66, A0A0D2UZ69, PR10-2, A0A0D2VP94, A0A0D2VPA1
Mixed, incl. Bet v I type allergen, and Chitinase-like: A0A0D2LZW3, A0A0D2MNH9, A0A0D2MTD6, A0A0D2NW06, A0A0D2P2K4, A0A0D2QKA6, A0A0D2QST0, A0A0D2R9I5, A0A0D2REG8, A0A0D2REI3, A0A0D2RM57, A0A0D2RQ15, A0A0D2SGR2, A0A0D2ST09, PR10, A0A0D2TN71, A0A0D2TXU9, A0A0D2U0W7, A0A0D2U1M3, A0A0D2U9L3, A0A0D2USD4, A0A0D2UTS9, A0A0D2UVE6, A0A0D2UVW1, A0A0D2UZ66, A0A0D2UZ69, A0A0D2VP94, A0A0D2VPA1
Mixed, incl. Bet v I type allergen, and Chitinase-like: A0A0D2LZW3, A0A0D2MTD6, A0A0D2P2K4, A0A0D2QKA6, A0A0D2QST0, A0A0D2R9I5, A0A0D2REI3, A0A0D2RQ15, A0A0D2SGR2, A0A0D2ST09, A0A0D2TN71, A0A0D2TXU9, A0A0D2U0W7, A0A0D2U9L3, A0A0D2UTS9, A0A0D2UVE6, A0A0D2UVW1, A0A0D2UZ69, A0A0D2VP94, A0A0D2VPA1
Mixed, incl. Bet v I type allergen, and Spermatogenesis: A0A0D2MTD6, A0A0D2P2K4, A0A0D2QST0, A0A0D2R9I5, A0A0D2RQ15, A0A0D2SGR2, A0A0D2ST09, A0A0D2TN71, A0A0D2TXU9, A0A0D2U0W7, A0A0D2U9L3, A0A0D2UVE6, A0A0D2VPA1
Mixed, incl. Spermatogenesis, and Protein CHUP1-like: A0A0D2MTD6, A0A0D2P2K4, A0A0D2ST09, A0A0D2TXU9, A0A0D2VPA1
Purple acid phosphatase, Fn3-like domain, and Kiwellin-like: A0A0D2LX73, A0A0D2P6E0, A0A0D2PNI1, A0A0D2U1Z7, A0A0D2V7X7
Mixed, incl. Endoplasmic reticulum calcium ion homeostasis, and Nicalin: A0A0D2QBU2, A0A0D2QGV2, A0A0D2QS05, A0A0D2RU36, A0A0D2SXU9, A0A0D2TNC6, A0A0D2U4A2, A0A0D2U6A2, A0A0D2UJ41, A0A0D2V7C5
Mostly uncharacterized, incl. MACPF domain-containing protein CAD1/NSL1-like, and NEMP family: A0A0D2N028, A0A0D2N7X2, A0A0D2N8F7, A0A0D2NM13, A0A0D2NUW7, A0A0D2NY70, A0A0D2P1V6, A0A0D2PKM7, A0A0D2QBG4, A0A0D2QF52, A0A0D2QGK7, A0A0D2R098, A0A0D2R1E1, A0A0D2R2V4, A0A0D2R6E8, A0A0D2REF0, A0A0D2RKL2, A0A0D2RRW5, A0A0D2RZD7, A0A0D2SA09, A0A0D2SR45, A0A0D2SXE8, A0A0D2T8W9, A0A0D2T9W3, A0A0D2TBV0, A0A0D2TM00, A0A0D2U3G9, A0A0D2U9G8, A0A0D2UWH2, A0A0D2VG08, A0A0D2VKE3, A0A0D2VMI4
Mixed, incl. MACPF domain-containing protein CAD1/NSL1-like, and NEMP family: A0A0D2N7X2, A0A0D2NM13, A0A0D2NY70, A0A0D2PKM7, A0A0D2QBG4, A0A0D2QF52, A0A0D2QGK7, A0A0D2R098, A0A0D2R1E1, A0A0D2R2V4, A0A0D2REF0, A0A0D2RKL2, A0A0D2RRW5, A0A0D2RZD7, A0A0D2SR45, A0A0D2SXE8, A0A0D2T8W9, A0A0D2T9W3, A0A0D2TBV0, A0A0D2TM00, A0A0D2U3G9, A0A0D2U9G8, A0A0D2UWH2, A0A0D2VG08, A0A0D2VKE3, A0A0D2VMI4
Mixed, incl. MACPF domain-containing protein CAD1/NSL1-like, and Early nodulin 93 ENOD93 protein: A0A0D2N7X2, A0A0D2NM13, A0A0D2NY70, A0A0D2QF52, A0A0D2QGK7, A0A0D2R098, A0A0D2R2V4, A0A0D2REF0, A0A0D2RKL2, A0A0D2RRW5, A0A0D2RZD7, A0A0D2SR45, A0A0D2T8W9, A0A0D2T9W3, A0A0D2TBV0, A0A0D2U3G9, A0A0D2U9G8, A0A0D2UWH2, A0A0D2VKE3, A0A0D2VMI4
Mixed, incl. MAC/Perforin domain, and Early nodulin 93 ENOD93 protein: A0A0D2N7X2, A0A0D2QF52, A0A0D2QGK7, A0A0D2R098, A0A0D2REF0, A0A0D2RKL2, A0A0D2RRW5, A0A0D2SR45, A0A0D2TBV0, A0A0D2UWH2, A0A0D2VMI4
Mixed, incl. F-box only protein 4, and MAC/Perforin domain: A0A0D2QF52, A0A0D2QGK7, A0A0D2REF0, A0A0D2RKL2, A0A0D2RRW5, A0A0D2UWH2
Endoplasmic reticulum calcium ion homeostasis, and Nicalin: A0A0D2QBU2, A0A0D2QGV2, A0A0D2SXU9, A0A0D2U4A2, A0A0D2U6A2
Mixed, incl. Protein DEHYDRATION-INDUCED 19, and Regulation of RNA splicing: A0A0D2NM13, A0A0D2NY70, A0A0D2R2V4, A0A0D2RZD7, A0A0D2T8W9, A0A0D2VKE3
Mixed, incl. NEMP family, and Phytocyanin: A0A0D2PKM7, A0A0D2QBG4, A0A0D2R1E1, A0A0D2TM00, A0A0D2VG08
Mixed, incl. TLDc domain, and Bet v I type allergen: A0A0D2N028, A0A0D2N8F7, A0A0D2NUW7, A0A0D2P1V6, A0A0D2R6E8, A0A0D2SA09
Mixed, incl. Dual specificity phosphatase, catalytic domain, and SUZ domain: A0A0D2LQD9, A0A0D2PS98, A0A0D2R0D5, A0A0D2RAT2, A0A0D2RDN4, A0A0D2RGQ3, A0A0D2RSJ3, A0A0D2STP9, A0A0D2SUY4, A0A0D2UXP2, A0A0D2VD97
Mixed, incl. Complex 1 LYR protein domain, and DYW domain: A0A0D2LQD9, A0A0D2PS98, A0A0D2R0D5, A0A0D2RGQ3, A0A0D2STP9
Mostly uncharacterized, incl. Trihelix transcription factor ASIL1/2-like, and B3 domain-containing protein REM16-like: A0A0D2M388, A0A0D2M7G0, A0A0D2MM14, A0A0D2NDW5, A0A0D2NHD7, A0A0D2NKS4, A0A0D2NPJ2, A0A0D2P5I7, A0A0D2PIC3, A0A0D2PK16, A0A0D2PYT0, A0A0D2Q3C5, A0A0D2Q777, A0A0D2Q943, A0A0D2QC46, A0A0D2QDA2, A0A0D2QEA8, A0A0D2QF63, A0A0D2QQM0, A0A0D2QW66, A0A0D2QX13, A0A0D2R0M5, A0A0D2R1S4, A0A0D2R495, A0A0D2R612, A0A0D2R839, A0A0D2RGF1, A0A0D2RHM9, A0A0D2RIK1, A0A0D2RS46, A0A0D2RSA2, A0A0D2RSK6, A0A0D2RW27, A0A0D2RWW6, A0A0D2S7U4, A0A0D2SBR8, A0A0D2SG89, A0A0D2SL93, A0A0D2T5K0, A0A0D2T5L6, A0A0D2TMQ2, A0A0D2TN88, A0A0D2TNZ0, A0A0D2TSQ3, A0A0D2TST2, A0A0D2TW60, A0A0D2TX80, A0A0D2UJF0, A0A0D2UQB0, A0A0D2URL7, A0A0D2UYU4, A0A0D2V101, A0A0D2V3I8, A0A0D2V827, A0A0D2V8Z7, A0A0D2V981, A0A0D2VHQ7, A0A0D2VP97
Mostly uncharacterized, incl. Trihelix transcription factor ASIL1/2-like, and B3 domain-containing protein REM16-like: A0A0D2M388, A0A0D2M7G0, A0A0D2MM14, A0A0D2NDW5, A0A0D2NHD7, A0A0D2NKS4, A0A0D2NPJ2, A0A0D2P5I7, A0A0D2PIC3, A0A0D2PK16, A0A0D2PYT0, A0A0D2Q943, A0A0D2QC46, A0A0D2QDA2, A0A0D2QEA8, A0A0D2QF63, A0A0D2QQM0, A0A0D2QW66, A0A0D2QX13, A0A0D2R1S4, A0A0D2R495, A0A0D2R612, A0A0D2R839, A0A0D2RGF1, A0A0D2RHM9, A0A0D2RIK1, A0A0D2RS46, A0A0D2RSA2, A0A0D2RSK6, A0A0D2RW27, A0A0D2S7U4, A0A0D2SBR8, A0A0D2SG89, A0A0D2SL93, A0A0D2T5K0, A0A0D2TMQ2, A0A0D2TN88, A0A0D2TNZ0, A0A0D2TSQ3, A0A0D2TST2, A0A0D2TW60, A0A0D2UJF0, A0A0D2UQB0, A0A0D2URL7, A0A0D2UYU4, A0A0D2V3I8, A0A0D2V827, A0A0D2V8Z7, A0A0D2V981, A0A0D2VHQ7, A0A0D2VP97
Mostly uncharacterized, incl. B3 domain-containing protein REM16-like, and Protein of unknown function (DUF1639): A0A0D2MM14, A0A0D2NDW5, A0A0D2NHD7, A0A0D2PIC3, A0A0D2PK16, A0A0D2PYT0, A0A0D2Q943, A0A0D2QEA8, A0A0D2QQM0, A0A0D2QX13, A0A0D2R839, A0A0D2RGF1, A0A0D2RSA2, A0A0D2RSK6, A0A0D2RW27, A0A0D2S7U4, A0A0D2SBR8, A0A0D2TMQ2, A0A0D2TN88, A0A0D2TNZ0, A0A0D2TSQ3, A0A0D2UQB0, A0A0D2URL7, A0A0D2V8Z7, A0A0D2VHQ7, A0A0D2VP97
Mixed, incl. Protein of unknown function (DUF1639), and L10-interacting MYB domain-containing protein: A0A0D2MM14, A0A0D2NHD7, A0A0D2PIC3, A0A0D2PK16, A0A0D2Q943, A0A0D2R839, A0A0D2S7U4, A0A0D2TMQ2, A0A0D2TN88, A0A0D2TNZ0, A0A0D2VHQ7
Mixed, incl. L10-interacting MYB domain-containing protein, and Protein of unknown function DUF868, plant: A0A0D2MM14, A0A0D2R839, A0A0D2TMQ2, A0A0D2TN88, A0A0D2TNZ0, A0A0D2VHQ7
Mixed, incl. Protein LAZY1, and SPEAR family: A0A0D2NDW5, A0A0D2QQM0, A0A0D2QX13, A0A0D2RSK6, A0A0D2SBR8, A0A0D2UQB0, A0A0D2V8Z7, A0A0D2VP97
Mixed, incl. Trihelix transcription factor ASIL1/2-like, and PAM2-containing protein CID1/CID2: A0A0D2M7G0, A0A0D2NKS4, A0A0D2NPJ2, A0A0D2P5I7, A0A0D2QF63, A0A0D2R1S4, A0A0D2R612, A0A0D2RHM9, A0A0D2RIK1, A0A0D2RS46, A0A0D2SL93, A0A0D2T5K0, A0A0D2TST2, A0A0D2TW60, A0A0D2UJF0, A0A0D2UYU4, A0A0D2V3I8, A0A0D2V827, A0A0D2V981
Mixed, incl. Trihelix transcription factor ASIL1/2-like, and PAM2-containing protein CID1/CID2: A0A0D2M7G0, A0A0D2NKS4, A0A0D2P5I7, A0A0D2QF63, A0A0D2R1S4, A0A0D2R612, A0A0D2RHM9, A0A0D2RS46, A0A0D2T5K0, A0A0D2TST2, A0A0D2TW60, A0A0D2UJF0, A0A0D2V827, A0A0D2V981
Mixed, incl. Transcription factor SAC51-like, and Regulation of photomorphogenesis: A0A0D2R1S4, A0A0D2RS46, A0A0D2T5K0, A0A0D2TST2, A0A0D2TW60
Mixed, incl. PAM2-containing protein CID1/CID2, and Alcohol dehydrogenase transcription factor Myb/SANT-like: A0A0D2M7G0, A0A0D2QF63, A0A0D2RHM9, A0A0D2UJF0, A0A0D2V827, A0A0D2V981
Mixed, incl. Zein-binding, and PUB protein, U-box domain, plant: A0A0D2Q3C5, A0A0D2Q777, A0A0D2RWW6, A0A0D2T5L6, A0A0D2TX80, A0A0D2V101
Mixed, incl. CYC/TB1, R domain, and Zinc finger C-x8-C-x5-C-x3-H type (and similar): A0A0D2PUC1, A0A0D2PYS3, A0A0D2Q135, A0A0D2QX43, A0A0D2QZ49, A0A0D2R828, A0A0D2S5S1, A0A0D2SVQ4, A0A0D2UBF1, A0A0D2VQH1
